CDP-diacylglycerol degradation in Paraburkholderia acidisoli

Class: Phospholipid metabolism. Proteins placed by automatic annotation (unreviewed entries).

Sub-pathway: phosphatidate from CDP-diacylglycerol
Step 1 of 1: CDP-diacylglycerol diphosphatase (EC 3.6.1.26). Genes: FAZ98_19870 (A0A7Z2GLU9)
  a CDP-1,2-diacyl-sn-glycerol + H2O = a 1,2-diacyl-sn-glycero-3-phosphate + CMP + 2 H(+) [RHEA:15221]
